DNA damage response > nucleotide excision repair (NER) > multi-functional TFIIh complex
Marchantia polymorpha, MapMan bin assignment (MapMan store resource 538)

Identifier: 14.6.3
Parent bin: DNA damage response > nucleotide excision repair (NER)
Child terms with annotated genes: DNA damage response > nucleotide excision repair (NER) > multi-functional TFIIh complex > CAK kinase module (4); DNA damage response > nucleotide excision repair (NER) > multi-functional TFIIh complex > core module (8)

DNA damage response > nucleotide excision repair (NER) > multi-functional TFIIh complex > CAK kinase module (4):
- mapoly0001s0195
- mapoly0025s0086
- mapoly0063s0076
- mapoly0138s0006

DNA damage response > nucleotide excision repair (NER) > multi-functional TFIIh complex > core module (8):
mapoly0009s0093, mapoly0059s0089, mapoly0044s0012, mapoly0063s0044, mapoly0005s0033, mapoly0088s0021, mapoly0047s0044, mapoly0037s0100
